Tricarboxylic acid cycle in Aureobasidium pullulans EXF-150

Class: Carbohydrate metabolism. Proteins placed by automatic annotation (unreviewed entries).

Sub-pathway: succinate from succinyl-CoA (ligase route)
Step 1 of 1: succinate--CoA ligase (ADP-forming) (EC 6.2.1.5). Genes: M438DRAFT_311043 (A0A074XSP2), M438DRAFT_341281 (A0A074XVB8)
  succinate + ATP + CoA = succinyl-CoA + ADP + phosphate [RHEA:17661]

Sub-pathway: fumarate from succinate (eukaryal route)
Step 1 of 1: succinate dehydrogenase (EC 1.3.5.1). Genes: M438DRAFT_368278 (A0A074X5N0), M438DRAFT_406208 (A0A074YBF5)
  a quinone + succinate = fumarate + a quinol [RHEA:40523]
